Gut microbiome atlas model msp_0384: Ascorbate and aldarate metabolism
Organism: unclassified Clostridiales 5 (metagenomic species pangenome msp_0384)
4 reactions.
The model file names no subsystems; reactions are grouped by the subsystem or pathway that their identifiers have in BiGG, VMH, KEGG or MetaCyc, so a group may be only a fragment of its pathway.

reaction | equation | compartment | EC | gene rule | PMID
rxn00643: GDPmannose 3,5-epimerase | GDP-mannose ⇌ GDP-L-galactose | cytosol | 5.1.3.18 | - | -
rxn07488 | GDP-L-gulose ⇌ GDP-L-galactose | cytosol | 5.1.3.- | - | -
rxn07487 | GDP-mannose ⇌ GDP-L-gulose | cytosol | 5.1.3.18 | - | -
rxn07489 | H2O + L-Galactose 1-phosphate → Phosphate + H+ + L-Galactose | cytosol | 3.1.3.- | - | -